Organism: Digitaria exilis
Source: MapMan bin assignment (PLAZA 5.0)

Genes assigned to this bin (2):
- Dexi4A01G0018750
- Dexi4B01G0018390

MapMan bin: RNA biosynthesis > RNA polymerase II-dependent transcription > transcription co-activation > TFIId complex > component HAF/TAF1
Identifier: 15.3.4.2.2
Parent bin: RNA biosynthesis > RNA polymerase II-dependent transcription > transcription co-activation > TFIId complex
